MapMan bin: RNA biosynthesis > transcriptional regulation > B3  transcription factor superfamily > transcription factor (REM)
Species: Chenopodium quinoa
Database: MapMan bin assignment (MapMan store resource 546)
Identifier: 15.5.5.2
Parent bin: RNA biosynthesis > transcriptional regulation > B3  transcription factor superfamily

Genes assigned to this bin (32):
- aur62000527-ra
- aur62001941-ra
- aur62003315-ra
- aur62003317-ra
- aur62003318-ra
- aur62003512-ra
- aur62003865-ra
- aur62004797-ra
- aur62004798-ra
- aur62006873-ra
- aur62006874-ra
- aur62011071-ra
- aur62011404-ra
- aur62011442-ra
- aur62016265-ra
- aur62016267-ra
- aur62016268-ra
- aur62016449-ra
- aur62016620-ra
- aur62017063-ra
- aur62017823-ra
- aur62020296-ra
- aur62022421-ra
- aur62022423-ra
- aur62033880-ra
- aur62039039-ra
- aur62039040-ra
- aur62039041-ra
- aur62040652-ra
- aur62042175-ra
- aur62042177-ra
- aur62042926-ra
